Pathway: Folate biosynthesis - Neorhizobium sp. SOG26
KEGG pathway neo00790
Organism: Neorhizobium sp. SOG26 (Prokaryotes > Bacteria > Alphaproteobacteria > Neorhizobium)
Derived from the reference map by orthology, which does not show that the pathway is active here.
Class: Metabolism > Metabolism of cofactors and vitamins

Molybdenum cofactor biosynthesis, GTP => molybdenum cofactor (module M00880, complete in this genome):
1. GTP => (8S)-3',8-Cyclo-7,8-dihydroguanosine 5'-triphosphate. GTP + S-Adenosyl-L-methionine + Reduced acceptor <=> (8S)-3',8-Cyclo-7,8-dihydroguanosine 5'-triphosphate + 5'-Deoxyadenosine + L-Methionine + Acceptor (R09394, EC 4.1.99.22). Catalysed by GTP 3',8-cyclase: CYG48_08170.
2. (8S)-3',8-Cyclo-7,8-dihydroguanosine 5'-triphosphate => Precursor Z. (8S)-3',8-Cyclo-7,8-dihydroguanosine 5'-triphosphate + H2O <=> Precursor Z + Diphosphate (R11372, EC 4.6.1.17). Catalysed by cyclic pyranopterin monophosphate synthase: moaC (CYG48_07235).
3. Precursor Z => Molybdopterin. Precursor Z + 2 Thiocarboxy-[sulfur-carrier protein] <=> Molybdopterin + 2 Sulfur-carrier protein (R09395, EC 2.8.1.12). Catalysed by molybdopterin synthase catalytic subunit: CYG48_03880.
4. Molybdopterin => Adenylated molybdopterin. ATP + Molybdopterin <=> Diphosphate + Adenylated molybdopterin (R09726, EC 2.7.7.75). Catalysed by molybdopterin adenylyltransferase: moaB (CYG48_01840).
5. Adenylated molybdopterin => Molybdoenzyme molybdenum cofactor. Adenylated molybdopterin + Molybdate <=> Molybdoenzyme molybdenum cofactor + AMP + H2O (R09735, EC 2.10.1.1). Catalysed by molybdopterin molybdotransferase: CYG48_07240.

Tetrahydrofolate biosynthesis, GTP => THF (module M00126, partly present):
1. GTP => Formamidopyrimidine nucleoside triphosphate. GTP + H2O <=> Formamidopyrimidine nucleoside triphosphate (R00428, EC 3.5.4.16). Catalysed by GTP cyclohydrolase IA: folE (CYG48_07740).
2. Formamidopyrimidine nucleoside triphosphate => 2,5-Diaminopyrimidine nucleoside triphosphate. Formamidopyrimidine nucleoside triphosphate + H2O <=> 2,5-Diaminopyrimidine nucleoside triphosphate + Formate (R05046, EC 3.5.4.16). Catalysed by GTP cyclohydrolase IA: folE.
3. 2,5-Diaminopyrimidine nucleoside triphosphate <=> 2,5-Diamino-6-(5'-triphosphoryl-3',4'-trihydroxy-2'-oxopentyl)-amino-4-oxopyrimidine (R05048, EC 3.5.4.16). Catalysed by GTP cyclohydrolase IA: folE.
4. 2,5-Diamino-6-(5'-triphosphoryl-3',4'-trihydroxy-2'-oxopentyl)-amino-4-oxopyrimidine => 7,8-Dihydroneopterin 3'-triphosphate. 7,8-Dihydroneopterin 3'-triphosphate + H2O <=> 2,5-Diamino-6-(5'-triphosphoryl-3',4'-trihydroxy-2'-oxopentyl)-amino-4-oxopyrimidine (R04639, EC 3.5.4.16). Catalysed by GTP cyclohydrolase IA: folE.
5. 7,8-Dihydroneopterin 3'-triphosphate => Dihydroneopterin phosphate. Reaction R04638. No gene is listed for this step.
6. Dihydroneopterin phosphate => 7,8-Dihydroneopterin. Reaction R04621. No gene is listed for this step.
7. 7,8-Dihydroneopterin => 6-(Hydroxymethyl)-7,8-dihydropterin. 7,8-Dihydroneopterin <=> Glycolaldehyde + 6-(Hydroxymethyl)-7,8-dihydropterin (R03504, EC 4.1.2.25). Catalysed by 7,8-dihydroneopterin aldolase/epimerase/oxygenase: folB (CYG48_07295).
8. 6-(Hydroxymethyl)-7,8-dihydropterin => 6-Hydroxymethyl-7,8-dihydropterin diphosphate. ATP + 6-(Hydroxymethyl)-7,8-dihydropterin <=> AMP + 6-Hydroxymethyl-7,8-dihydropterin diphosphate (R03503, EC 2.7.6.3). Catalysed by 2-amino-4-hydroxy-6-hydroxymethyldihydropteridine diphosphokinase: folK (CYG48_07290).
9. From the product of step 7: 6-(Hydroxymethyl)-7,8-dihydropterin => Dihydropteroate. 6-(Hydroxymethyl)-7,8-dihydropterin + 4-Aminobenzoate <=> Dihydropteroate + H2O (R03066, EC 2.5.1.15). Catalysed by dihydropteroate synthase: folP (CYG48_07300).
10. From the product of step 8: 6-Hydroxymethyl-7,8-dihydropterin diphosphate => Dihydropteroate. 6-Hydroxymethyl-7,8-dihydropterin diphosphate + 4-Aminobenzoate <=> Diphosphate + Dihydropteroate (R03067, EC 2.5.1.15). Catalysed by dihydropteroate synthase: folP.
11. Dihydropteroate => Dihydrofolate. ATP + Dihydropteroate + L-Glutamate <=> ADP + Orthophosphate + Dihydrofolate (R02237, EC 6.3.2.12, 6.3.2.17). Catalysed by dihydrofolate synthase / folylpolyglutamate synthase: CYG48_15130.
12. Dihydrofolate <=> Tetrahydrofolate. Tetrahydrofolate + NAD+ <=> Dihydrofolate + NADH + H+ (R00936, EC 1.5.1.3). Catalysed by dihydrofolate reductase: CYG48_07485. Alternatively: Tetrahydrofolate + NADP+ <=> Dihydrofolate + NADPH + H+ (R00939, EC 1.5.1.3). Catalysed by dihydrofolate reductase: CYG48_07485.

Further reactions:
- GTP => 2,5-Diamino-6-(5-phospho-D-ribosylamino)pyrimidin-4(3H)-one. GTP + 4 H2O <=> Formate + 2,5-Diamino-6-(5-phospho-D-ribosylamino)pyrimidin-4(3H)-one + 2 Orthophosphate (R00425, EC 3.5.4.25). Catalysed by 3,4-dihydroxy 2-butanone 4-phosphate synthase / GTP cyclohydrolase II: ribB (CYG48_02100).
- 7-Cyano-7-carbaguanine => 7-Aminomethyl-7-carbaguanine. 7-Aminomethyl-7-carbaguanine + 2 NADP+ <=> 7-Cyano-7-carbaguanine + 2 NADPH + 2 H+ (R07605, EC 1.7.1.13). Catalysed by 7-cyano-7-deazaguanine reductase: CYG48_09495.
- 7,8-Dihydroneopterin => 7,8-Dihydroxanthopterin. 7,8-Dihydroneopterin + Oxygen <=> 7,8-Dihydroxanthopterin + Formate + Glycolaldehyde (R11037, EC 1.13.11.81). Catalysed by 7,8-dihydroneopterin aldolase/epimerase/oxygenase: folB.
- 7,8-Dihydroneopterin <=> 7,8-Dihydromonapterin (R11073, EC 5.1.99.8). Catalysed by 7,8-dihydroneopterin aldolase/epimerase/oxygenase: folB.
- Dihydrofolate <=> Folate. Dihydrofolate + NAD+ <=> Folate + NADH + H+ (R02235, EC 1.5.1.3). Catalysed by dihydrofolate reductase: CYG48_07485.
- Folate => Tetrahydrofolate. Tetrahydrofolate + 2 NAD+ <=> Folate + 2 NADH + 2 H+ (R00937, EC 1.5.1.3). Catalysed by dihydrofolate reductase: CYG48_07485.
- Tetrahydrofolate <=> THF-L-glutamate. ATP + Tetrahydrofolate + L-Glutamate <=> ADP + Orthophosphate + THF-L-glutamate (R00942, EC 6.3.2.17). Catalysed by dihydrofolate synthase / folylpolyglutamate synthase: CYG48_15130.
- Folate => Tetrahydrofolate. Tetrahydrofolate + 2 NADP+ <=> Folate + 2 NADPH + 2 H+ (R00940, EC 1.5.1.3). Catalysed by dihydrofolate reductase: CYG48_07485.
- Dihydrofolate <=> Folate. Dihydrofolate + NADP+ <=> Folate + NADPH + H+ (R02236, EC 1.5.1.3). Catalysed by dihydrofolate reductase: CYG48_07485.
- 4a-Hydroxytetrahydrobiopterin => Dihydrobiopterin. 4a-Hydroxytetrahydrobiopterin <=> Dihydrobiopterin + H2O (R04734, EC 4.2.1.96). Catalysed by 4a-hydroxytetrahydrobiopterin dehydratase: CYG48_13830.
- 7,8-Dihydrobiopterin => Tetrahydrobiopterin. Tetrahydrobiopterin + NADP+ <=> 7,8-Dihydrobiopterin + NADPH + H+ (R11765, EC 1.5.1.3). Catalysed by dihydrofolate reductase: CYG48_07485.
- Molybdoenzyme molybdenum cofactor => Guanylyl molybdenum cofactor. Molybdoenzyme molybdenum cofactor + GTP <=> Guanylyl molybdenum cofactor + Diphosphate (R11581, EC 2.7.7.77). Catalysed by molybdenum cofactor guanylyltransferase: mobA (CYG48_08185).
- Molybdoenzyme molybdenum cofactor => Cytidylyl molybdenum cofactor. Molybdoenzyme molybdenum cofactor + CTP <=> Cytidylyl molybdenum cofactor + Diphosphate (R11582, EC 2.7.7.76). Catalysed by molybdenum cofactor cytidylyltransferase: CYG48_06835.
- Chorismate => 4-Amino-4-deoxychorismate. Chorismate + L-Glutamine <=> 4-Amino-4-deoxychorismate + L-Glutamate (R01716, EC 2.6.1.85). Catalysed by para-aminobenzoate synthetase component I: pabB (CYG48_10940).
- 4-Amino-4-deoxychorismate => 4-Aminobenzoate. 4-Amino-4-deoxychorismate <=> 4-Aminobenzoate + Pyruvate (R05553, EC 4.1.3.38). Catalysed by 4-amino-4-deoxychorismate lyase: CYG48_10945.
- THF-polyglutamate <=> THF-polyglutamate. ATP + THF-polyglutamate(n) + L-Glutamate <=> ADP + Orthophosphate + THF-polyglutamate(n+1) (R04241, EC 6.3.2.17). Catalysed by dihydrofolate synthase / folylpolyglutamate synthase: CYG48_15130.

Compounds on the reference map, across all species:
GTP; Tetrahydrofolate; 5-Phospho-alpha-D-ribose 1-diphosphate; 4-Hydroxybenzoate; Chorismate; Glycolaldehyde; Dihydrobiopterin; Tetrahydrobiopterin; Dihydrofolate; Folate; 4-Aminobenzoate; Sepiapterin; Dihydropteroate; 5,6,7,8-Tetrahydromethanopterin; 6-(Hydroxymethyl)-7,8-dihydropterin; 2,5-Diamino-6-(5-phospho-D-ribosylamino)pyrimidin-4(3H)-one; Pyrimidodiazepine; 7,8-Dihydrobiopterin; THF-polyglutamate; 6-Pyruvoyltetrahydropterin; 6-Lactoyl-5,6,7,8-tetrahydropterin; 6-Hydroxymethyl-7,8-dihydropterin diphosphate; 7,8-Dihydroneopterin; 7,8-Dihydroneopterin 3'-triphosphate; Formamidopyrimidine nucleoside triphosphate; 2,5-Diaminopyrimidine nucleoside triphosphate; Molybdopterin; Dihydroneopterin phosphate; Neopterin; 7,8-Dihydromethanopterin; 2,5-Diamino-6-(5'-triphosphoryl-3',4'-trihydroxy-2'-oxopentyl)-amino-4-oxopyrimidine; Biopterin; THF-L-glutamate; 4-Amino-4-deoxychorismate; 4a-Hydroxytetrahydrobiopterin; 7-Cyano-7-carbaguanine; 7-Aminomethyl-7-carbaguanine; Molybdoenzyme molybdenum cofactor; Precursor Z; Tetrahydrosarcinapterin; Adenylated molybdopterin; Guanylyl molybdenum cofactor; 6-Carboxy-5,6,7,8-tetrahydropterin; 7-Carboxy-7-carbaguanine; L-threo-Tetrahydrobiopterin; 4-(beta-D-Ribofuranosyl)aniline 5'-phosphate; N-[(7,8-Dihydropterin-6-yl)methyl]-4-(beta-D-ribofuranosyl)aniline 5'-phosphate; 7,8-Dihydroneopterin 2'-phosphate; 7,8-Dihydroneopterin 2',3'-cyclic phosphate; 5,6,7,8-Tetrahydromonapterin; 7,8-Dihydromonapterin; 7,8-Dihydroxanthopterin; 7,8-Dihydromonapterin 3'-triphosphate; 4-(beta-D-Ribofuranosyl)phenol 5'-phosphate; (8S)-3',8-Cyclo-7,8-dihydroguanosine 5'-triphosphate; Cytidylyl molybdenum cofactor; Thio-molybdenum cofactor; 6-(1'-Hydroxy-2'-oxopropyl)-tetrahydropterin

Modules complete in this genome:
- Molybdenum cofactor biosynthesis, GTP => molybdenum cofactor (M00880)

Related pathways:
- Purine metabolism; Benzoate degradation; Phenylalanine, tyrosine and tryptophan biosynthesis; One carbon pool by folate; Methane metabolism
